UDP-alpha-D-glucuronate biosynthesis in Himantopus himantopus

Class: Nucleotide-sugar biosynthesis. Proteins placed by automatic annotation (unreviewed entries).

Sub-pathway: UDP-alpha-D-glucuronate from UDP-alpha-D-glucose
Step 1 of 1: UDP-glucose 6-dehydrogenase (EC 1.1.1.22). Genes: Ugdh (HIMHIM_R12133, A0A7L1LHM3)
  UDP-alpha-D-glucose + 2 NAD(+) + H2O = UDP-alpha-D-glucuronate + 2 NADH + 3 H(+) [RHEA:23596]
